L-phenylalanine biosynthesis in Wolfiporia cocos MD-104 SS10

Class: Amino-acid biosynthesis. Proteins placed by automatic annotation (unreviewed entries).

Other members. Genes: WOLCODRAFT_87003 (A0A2H3IVL7)
